Organism: Homo sapiens
Evidence: text mining, prediction, high-throughput screens or automatic expansion of pathway diagrams; not curated as such by hand

Text-mined or predicted regulation:
1. EGR1 (Early growth response protein 1) regulates transcription of [this gene product] [PAZAR, DoRothEA confidence D; PMID 20690147]
2. Transcription factors without a cited paper, each regulates transcription of [this gene product]: ATF4, SRF [ARACNe-GTEx, ReMap, DoRothEA confidence C]; CEBPA, CTCF, GATA3, HNF4A, MITF, TFAP2C [PAZAR, DoRothEA confidence D]; ELK1 [HOCOMOCO, JASPAR, ReMap, DoRothEA confidence C]; ETS1, STAT1 [JASPAR, PAZAR, DoRothEA confidence C]; HINFP [JASPAR, ReMap, DoRothEA confidence C]; MYC, USF1 [ENCODE-proximal]; STAT2, TFAP2A [ReMap, DoRothEA confidence D]

Target: CCDC9
Identifier: Q9Y3X0
Protein name: Coiled-coil domain-containing protein 9